Clusters of the STRING functional association network
Organism: Mesocricetus auratus

Transmembrane emp24 domain-containing protein, and Surfeit locus 1/4: Tmed9, LOC101825465, Tmed3, Tmed10, Surf4, Tmed2
Arfaptin family, and Activation of phospholipase D activity: Arfip2, Fbxo8, Arl10, Arfip1, Arl1
Golgi Cisternae Pericentriolar Stack Reorganization, and Legume-like lectin: Gorasp1, Fkbp15, LOC106020742, Serpinb1, Lman2l, Lman2, Golgb1, Ccdc70, Blzf1, Rab2a, Golga2, Gorasp2, Lman1l
Legume-like lectin, and GRASP-type PDZ domain: Gorasp1, Lman2l, Lman2, Ccdc70, Lman1l
Golgi Cisternae Pericentriolar Stack Reorganization: Golgb1, Blzf1, Rab2a, Golga2, Gorasp2
Retrograde transport at the Trans-Golgi-Network, and EARP complex: Cog6, Rundc1, Cog8, Rgp1, ENSMAUP00000003917, Arfrp1, Rab30, Smim7, Ric1, Tpx2, Ccdc186, Vps54, Cog5, Gcc2, Cog7, Vps50, Vps53, Vps52, Eipr1, Vps51, Golga1, Rab34, Cog2, Cog3, Tgoln2, Rab6b, Cog1, Tmf1, Cog4
Retrograde transport, vesicle recycling within Golgi, and Retrograde transport at the Trans-Golgi-Network: Cog6, Cog8, Rgp1, ENSMAUP00000003917, Arfrp1, Rab30, Smim7, Ric1, Tpx2, Cog5, Gcc2, Cog7, Golga1, Rab34, Cog2, Cog3, Tgoln2, Rab6b, Cog1, Tmf1, Cog4
Retrograde transport, vesicle recycling within Golgi, and Ric1-Rgp1 guanyl-nucleotide exchange factor complex: Cog6, Cog8, Rgp1, ENSMAUP00000003917, Rab30, Smim7, Ric1, Tpx2, Cog5, Cog7, Rab34, Cog2, Cog3, Cog1, Cog4
Retrograde transport, vesicle recycling within Golgi: Cog6, Cog8, Smim7, Tpx2, Cog5, Cog7, Cog2, Cog3, Cog1, Cog4
Retrograde transport, vesicle recycling within Golgi: Cog6, Cog5, Cog2, Cog3, Cog1
golgin-97, RanBP2alpha,Imh1p and p230/golgin-245, and Luteinizing hormone secretion: Gcc2, Golga1, Tgoln2, Rab6b, Tmf1
GARP complex: Vps54, Vps50, Vps53, Vps52, Vps51
Endoplasmic reticulum exit site, and TRAPP complex: Mia2, Sec16b, Rab19, Col7a1, Trappc4, Trappc3l, Trappc1, Sec23ip-2, Sar1a, Trappc9, Sec24d, Sec23ip, ENSMAUP00000004920, ENSMAUP00000005151, Sec23a, Trappc13, Trappc11, Cnih1, Sec23b, Ankrd40, Ddhd1, Tfg, Lman1, Tbc1d14, Filip1l, Sec24c, Trappc5, Trappc12, Sec13, Sec31a, Preb, Sar1b, Trappc8, Rabl6, Sec24a, Trappc6a, Sec24b, LOC101838460, Sec16a, Trappc2l, Sec31b, Trappc3, Ddhd2, Trappc6b, Tbc1d12, Trappc10
Endoplasmic reticulum exit site, and The DDHD domain is 180 residues long and contains four conserved residues that may form a metal binding site. The domain is named after these four residues. This pattern of conservation of metal binding residues is often seen in phosphoesterase ...: Sec16b, Sec23ip-2, Sar1a, Sec24d, Sec23ip, ENSMAUP00000005151, Sec23a, Cnih1, Sec23b, Ankrd40, Ddhd1, Tfg, Lman1, Sec24c, Sec13, Sec31a, Preb, Sar1b, Sec24a, Sec24b, LOC101838460, Sec16a, Sec31b, Ddhd2
COPII-coated vesicle budding: Sec16b, Sar1a, Sec24d, ENSMAUP00000005151, Sec23a, Sec23b, Ankrd40, Tfg, Lman1, Sec24c, Sec13, Sec31a, Preb, Sar1b, Sec24a, Sec24b, LOC101838460, Sec16a, Sec31b
COPII-coated vesicle cargo loading: Sec16b, Sar1a, Sec24d, Sec23a, Sec23b, Sec24c, Sec13, Sec31a, Sec24a, Sec24b, LOC101838460, Sec16a, Sec31b
Sec23/Sec24 zinc finger, and Sec23-binding domain of Sec16: Sec23b, Sec24c, Sec13, Sec24b, Sec16a
COPII-coated vesicle cargo loading: Sar1a, Sec23a, Sec31a, Sec24a, LOC101838460
TRAPP complex: Rab19, Trappc4, Trappc3l, Trappc1, Trappc9, Trappc13, Trappc11, Trappc5, Trappc12, Trappc8, Trappc6a, Trappc2l, Trappc3, Trappc6b, Trappc10
TRAPP complex: Trappc4, Trappc1, Trappc9, Trappc11, Trappc5, Trappc12, Trappc8, Trappc2l, Trappc6b, Trappc10
TRAPP complex: Trappc11, Trappc5, Trappc12, Trappc8, Trappc6b
Sybindin-like family, and TRAPP complex: Trappc4, Trappc1, Trappc9, Trappc2l, Trappc10
Regulation of ARF protein signal transduction, and CRIC domain: LOC101828196, Samd12, Rasl11b, LOC101839319, Iqsec1, ENSMAUP00000004928, Arl15, 4933403O08Rik, Mark4, Psd4, Arfgef2, Cyth2, Arfgef1, Mtcl1, Iqsec3, Arl14, Cnksr1, Psd2, LOC101828105, Psd, ENSMAUP00000018653, Arf2, Cyth4, Iqsec2, Cnksr3, Psd3, Ipcef1, Cnksr2, Cyth1, Cyth3, Arf1
Regulation of ARF protein signal transduction, and Mitotic cleavage furrow ingression: LOC101828196, LOC101839319, Iqsec1, ENSMAUP00000004928, Arl15, Psd4, Arfgef2, Cyth2, Arfgef1, Iqsec3, Arl14, Psd2, Psd, ENSMAUP00000018653, Arf2, Cyth4, Iqsec2, Psd3, Cyth1, Cyth3, Arf1
Regulation of ARF protein signal transduction, and Mitotic cleavage furrow ingression: LOC101828196, LOC101839319, Iqsec1, ENSMAUP00000004928, Arl15, Cyth2, Psd2, ENSMAUP00000018653, Arf2, Cyth4, Iqsec2, Psd3, Cyth1, Cyth3, Arf1
Sec7 domain superfamily, and Mitotic cleavage furrow ingression: LOC101839319, ENSMAUP00000004928, Arl15, Cyth2, Arf2, Cyth4, Iqsec2, Cyth1, Cyth3, Arf1
ADP-ribosylation factor 1-5, and Sec7 domain superfamily: Cyth2, Arf2, Cyth1, Cyth3, Arf1
Sec7 domain: Psd4, Arfgef2, Arfgef1, Iqsec3, Arl14, Psd
Mixed, incl. CRIC domain, and Aveugle-like, SAM domain: Samd12, Rasl11b, 4933403O08Rik, Mark4, Mtcl1, Cnksr1, LOC101828105, Cnksr3, Ipcef1, Cnksr2
CRIC domain, and Aveugle-like, SAM domain: Samd12, Rasl11b, 4933403O08Rik, Cnksr1, Cnksr2
Mixed, incl. Phosphotyrosine residue binding, and DAP12 signaling: Sos1, Spry2, ENSMAUP00000000785, Rac3, Plcg1, Inppl1, LOC101831400, Grap, Ptk2, Fgr, Pik3cb, Plcg2, Shc2, Inpp5d, Fyn, Pik3r1, Grap2, Cblb, Vav3, Ptpn1, Vav2, Irs4, Shc4-2, Shc3, Tiam1, Igf1r, Lat, Pdgfrb, ENSMAUP00000012061, ENSMAUP00000013047, Sos2, Ptpn11, Irs1, LOC101830046, Btk, Txk, Axl, Pik3r2, Grb2, Mst1r, Sh3kbp1, Rac1, Lcp2, Insrr, Syk, Igf2, Pik3ca, Shc1, Cblc, Irs2, Grb10, Irs3, Shc4, Pik3r2-2, Vav1, Blnk, Cbl, Yes1
Exocyst, and RAB geranylgeranylation: Exoc3l1, Tbc1d2b, Exoc1, Myo5b, Rab8a, Wdr41, Exoc4, Garem1, Spata17, Rab11fip1, Gm7271, Exoc5, Cracr2a, Fam189a2, Rabl2b, Fam189a1, Rab39b, Rab3il1, Rab11fip4, Myrip, Exoc7, Smcr8, Tnfaip2, ENSMAUP00000013124, Rab11fip2, Rab8b, Exoc2, Sfxn5, C9orf72, Fam189b, Rab3ip, Dennd4a, Rab11a, Exoc3l2, Rabif, Myo5c, Rab42, Exoc6b, Exoc3, Rab37, Lmln, Rab11b, Exoc6, Exoc3l4
Mixed, incl. Exocyst, and Endosomal transmembrane epsin interactor 1-3: Exoc3l1, Tbc1d2b, Exoc1, Myo5b, Rab8a, Exoc4, Garem1, Spata17, Rab11fip1, Gm7271, Exoc5, Cracr2a, Fam189a2, Rabl2b, Fam189a1, Rab3il1, Rab11fip4, Myrip, Exoc7, Tnfaip2, ENSMAUP00000013124, Rab11fip2, Rab8b, Exoc2, Sfxn5, Fam189b, Rab3ip, Dennd4a, Rab11a, Exoc3l2, Rabif, Myo5c, Exoc6b, Exoc3, Rab37, Rab11b, Exoc6, Exoc3l4
Mixed, incl. Exocyst, and Rab-binding domain FIP-RBD: Exoc3l1, Exoc1, Myo5b, Rab8a, Exoc4, Garem1, Spata17, Rab11fip1, Gm7271, Exoc5, Cracr2a, Rabl2b, Fam189a1, Rab3il1, Rab11fip4, Exoc7, Tnfaip2, ENSMAUP00000013124, Rab11fip2, Rab8b, Exoc2, Sfxn5, Rab3ip, Rab11a, Exoc3l2, Rabif, Exoc6b, Exoc3, Rab37, Rab11b, Exoc6, Exoc3l4
Exocyst, and Golgi vesicle fusion to target membrane: Exoc3l1, Exoc1, Rab8a, Exoc4, Garem1, Spata17, Gm7271, Exoc5, Cracr2a, Rabl2b, Fam189a1, Exoc7, Tnfaip2, ENSMAUP00000013124, Rab8b, Exoc2, Rab3ip, Exoc3l2, Rabif, Exoc6b, Exoc3, Rab37, Exoc6, Exoc3l4
Insulin receptor binding, and Interleukin receptor SHC signaling: Sos1, ENSMAUP00000000785, Plcg1, Inppl1, LOC101831400, Grap, Ptk2, Fgr, Shc2, Inpp5d, Pik3r1, Ptpn1, Irs4, Shc4-2, Shc3, Igf1r, Pdgfrb, ENSMAUP00000012061, ENSMAUP00000013047, Sos2, Ptpn11, Irs1, LOC101830046, Pik3r2, Grb2, Mst1r, Insrr, Igf2, Pik3ca, Shc1, Irs2, Grb10, Irs3, Shc4
Exocyst, and Golgi vesicle fusion to target membrane: Exoc3l1, Exoc1, Rab8a, Exoc4, Garem1, Gm7271, Exoc5, Exoc7, Tnfaip2, Rab8b, Exoc2, Rab3ip, Exoc3l2, Rabif, Exoc6b, Exoc3, Exoc6, Exoc3l4
Exocyst: Exoc3l1, Exoc1, Exoc4, Gm7271, Exoc5, Exoc7, Exoc2, Exoc6b, Exoc3, Exoc6
Exocyst: Exoc1, Exoc4, Exoc5, Exoc7, Exoc2
Mixed, incl. Signalling to RAS, and Signal complex assembly: Sos1, ENSMAUP00000000785, Plcg1, Grap, Ptk2, Fgr, Shc2, Shc4-2, Shc3, Pdgfrb, ENSMAUP00000012061, Sos2, Ptpn11, LOC101830046, Grb2, Mst1r, Shc4
